1,4-dihydroxy-2-naphthoate biosynthesis in Corynebacterium poyangense

Class: Quinol/quinone metabolism. Proteins placed by automatic annotation (unreviewed entries).

Sub-pathway: 1,4-dihydroxy-2-naphthoate from chorismate
Step 2 of 7: 2-succinyl-5-enolpyruvyl-6-hydroxy-3-cyclohexene-1-carboxylic-acid synthase (EC 2.2.1.9). Genes: menD (GP475_02040, A0A7H0SS38)
  isochorismate + 2-oxoglutarate + H(+) = 5-enolpyruvoyl-6-hydroxy-2-succinyl-cyclohex-3-ene-1-carboxylate + CO2 [RHEA:25593]
Step 6 of 7: 1,4-dihydroxy-2-naphthoyl-CoA synthase (EC 4.1.3.36). Genes: menB (GP475_02020, A0A7H0SLX2)
  2-succinylbenzoyl-CoA + H(+) = 1,4-dihydroxy-2-naphthoyl-CoA + H2O [RHEA:26562]
